Laccaria bicolor S238N-H82 v1 (LacbiH82_1)
==========================================

Carbohydrate-active enzymes of this genome, by CAZy family (JGI protein ids).
Taxonomy ID: 486041
Lineage: cellular organisms; Eukaryota; Opisthokonta; Fungi; Dikarya; Basidiomycota; Agaricomycotina; Agaricomycetes; Agaricomycetidae; Agaricales; Agaricineae; Hydnangiaceae; Laccaria; Laccaria bicolor
PMID: 41726154
Glycoside Hydrolases (GH) in 179 proteins; GlycosylTransferases (GT) in 91 proteins; Polysaccharide Lyases (PL) in 9 proteins; Carbohydrate Esterases (CE) in 16 proteins; Auxiliary Activitys (AA) in 55 proteins; Carbohydrate-Binding Modules (CBM) in 28 proteins

GH2 (2): 349825; 193771
GH3 (2): 578877; 372704
GH5 (20): 513503; 44409; 443969; 458545; 124796; 441963; 525799; 482504; 375962; 413961; 358221; 473439; 116496; 467628; 393104; 385348; 451871; 510997; 375987; 487343
GH9 (1): 150760
GH12 (2): 140663; 143204
GH13 (7): 79403; 470776; 435237; 425196; 413205; 485004; 375121
GH13+GH133 (1): 469707
GH13+GT5 (1): 574409
GH15 (1): 447460
GH15+CBM20 (1): 63024
GH16 (30): 90739; 426094; 562395; 527816; 396172; 376454; 359878; 308474; 76734; 59481; 371792; 548834; 411245; 480125; 479443; 480767; 498627; 535700; 496067; 484816; 373798; 447001; 53218; 386381; 395705; 395207; 529743; 536346; 464568; 354976
GH17 (4): 468142; 357439; 514055; 361060
GH18 (10): 367832; 362380; 410541; 474009; 358384; 219265; 470516; 436369; 406683; 464088
GH18+CBM5+CBM5 (1): 549203
GH20 (2): 404024; 519106
GH23 (1): 499986
GH24 (3): 81852; 168031; 386587
GH27 (1): 212434
GH28 (5): 374866; 561664; 562149; 374783; 397784
GH30 (7): 392215; 354182; 535902; 438567; 420712; 479652; 468116
GH31 (5): 500641; 427641; 436084; 483352; 375464
GH35 (1): 46933
GH37 (2): 357786; 169983
GH38 (1): 412875
GH47 (11): 350932; 172249; 154072; 368459; 417128; 398194; 45163; 540789; 471458; 5038; 547135
GH55 (2): 444039; 573217
GH63 (1): 574165
GH71 (4): 79005; 63645; 382881; 476618
GH72 (1): 439711
GH72+CBM43 (5): 441062; 475380; 428835; 472813; 406166
GH79 (12): 535584; 487738; 424031; 363747; 424027; 464134; 449663; 410521; 552520; 369786; 581202; 32801
GH85 (1): 352542
GH88 (2): 356342; 196522
GH92 (2): 214786; 407430
GH95 (1): 376390
GH128 (5): 408287; 151420; 53990; 438732; 372247
GH152 (2): 424071; 354553
GH154 (1): 488519
GH195 (1): 492997
GHnc (13): 430452; 436802; 518588; 439592; 385308; 578082; 486897; 439584; 523445; 535825; 357745; 377693; 544137
GT1 (5): 356135; 575089; 530027; 235548; 229234
GT2 (21): 474687; 414726; 39060; 386554; 577387; 552386; 531760; 535963; 531816; 562806; 62564; 365646; 451700; 372540; 195137; 467674; 508084; 510796; 5520; 445987; 370393
GT3 (1): 444422
GT4 (6): 470167; 507749; 553332; 553335; 424957; 467072
GT5 (2): 518311; 518324
GT8 (7): 506963; 479438; 428949; 418373; 353427; 538855; 504429
GT15 (4): 419281; 419773; 356549; 357082
GT17 (1): 443917
GT20 (4): 536662; 379217; 379249; 446349
GT21 (1): 371697
GT22 (3): 144073; 532558; 467590
GT24 (1): 580401
GT31 (1): 182943
GT32 (1): 349420
GT33 (1): 468486
GT35 (1): 15115
GT39 (6): 576139; 375749; 352506; 473336; 139693; 443008
GT48 (2): 356593; 443751
GT50 (1): 468114
GT57 (2): 359811; 464207
GT58 (1): 402685
GT59 (1): 423367
GT66 (1): 415109
GT69 (1): 435610
GT76 (1): 367703
GT90 (8): 453872; 448091; 440106; 37355; 471514; 373889; 470091; 579868
GTnc (6): 473020; 376485; 427887; 373852; 37424; 394250
PL8 (1): 423109
PL14 (6): 505099; 438176; 484811; 506069; 208556; 431877
PL35 (1): 411613
PL38 (1): 548503
CE4 (11): 369402; 480165; 449261; 369333; 6658; 179583; 377272; 448194; 350944; 185024; 395420
CE5 (1): 420286
CE8 (2): 467922; 579907
CEnc (2): 386390; 515220
AA1 (15): 578189; 478575; 385611; 474888; 473251; 486131; 537723; 417704; 557360; 523556; 343823; 486411; 578416; 392225; 473211
AA2 (2): 19497; 472185
AA3 (15): 406903; 483509; 406913; 476293; 552181; 579013; 379731; 465213; 240030; 22051; 504595; 35273; 476771; 432498; 435411
AA5 (10): 178686; 369966; 394245; 531860; 511174; 554835; 580215; 387153; 579867; 434999
AA6 (2): 408525; 407006
AA7 (1): 231558
AA9 (6): 221537; 577373; 476670; 581181; 560336; 478604
AA14 (4): 425722; 367929; 383222; 36812
CBM1+GH5 (1): 561218
CBM12 (2): 357459; 121476
CBM13 (8): 444935; 484631; 218967; 395683; 479876; 489351; 74334; 395693
CBM18+GH16 (1): 374347
CBM21 (2): 492016; 372757
CBM48 (1): 472378
CBM48+GH13 (1): 2844
CBM50 (2): 467380; 559119
CBM50+CBM50 (1): 477900
CBM52+CBM52 (1): 503906
CBMnc (1): 575572